Chlorella Ohadii GEM (fayazsoleymani/c_ohadii_GEM), a genome-scale metabolic model of Chlorella ohadii: subsystems with one or two reactions (part 8 of 8)
The model file names no subsystems; reactions are grouped by the subsystem or pathway that their identifiers have in BiGG, VMH, KEGG or MetaCyc, so a group may be only a fragment of its pathway.

L-cysteine degradation II
- (3S)-3-hydroxy-L-arginine => guanidinium + (S)-1-pyrroline-5-carboxylate + H2O + H+ in the cytoplasm. L-hydroxyarginine lyase, no gene assigned.

L-serine degradation
- (3S)-3-hydroxy-L-arginine => guanidinium + (S)-1-pyrroline-5-carboxylate + H2O + H+ in the cytoplasm. L-hydroxyarginine lyase, no gene assigned.

phenazine-1-carboxylate biosynthesis
- formaldehyde + mycothiol => S-(hydroxymethyl)mycothiol in the cytoplasm. RXN-6581, no gene assigned.

Fatty acid degradation
- Cholesterol ester + H2O => cholesterol + Fatty acid in the mitochondrion. cholesterol ester acylhydrolase, encoded by KAI7838318.1 or KAI7841938.1 or KAI7838584.1 or KAI7844766.1 or KAI7838626.1.
- H+ + NADPH + oxygen + all-trans-retinoate => H2O + NADP+ + all-trans-5,6-Epoxyretinoic acid in the mitochondrion. R08391_mitochondrion, encoded by KAI7842088.1 or KAI7836150.1 or KAI7836525.1 or KAI7836607.1 or KAI7837331.1 or KAI7837525.1 or KAI7840956.1 or KAI7841363.1.

Sphingolipid metabolism
- NAD+ [cytoplasm] + H2O [cytoplasm] + (S)-methylmalonate-semialdehyde [cytoplasm] => pmet_R03869 [0]. (S)-Methylmalonate semialdehyde:NAD+ oxidoreductase, encoded by KAI7838277.1 or KAI7843054.1 or KAI7843680.1 or KAI7845087.1.

Pantothenate and CoA biosynthesis
- S-adenosyl-L-methionine + xanthurenate => S-adenosyl-L-homocysteine + 8-Methoxykynurenate in the cytoplasm. rxn02781, encoded by KAI7846222.1 or KAI7838547.1.
- CO2 + ALCTT => 2 pyruvate in the chloroplast. pyruvate:pyruvate acetaldehydetransferase (decarboxylating);, encoded by KAI7837666.1 and KAI7837667.1 and KAI7844557.1. Closed in the default model.

Caffeine metabolism
- (6Z,9Z,12Z,15Z,18Z,21Z)-Tetracosahexaenoyl-CoA + oxygen => (2E,6Z,9Z,12Z,15Z,18Z,21Z)-Tetracosaheptaenoyl-CoA + hydrogen peroxide in the peroxisome. (6Z,9Z,12Z,15Z,18Z,21Z)-tetracosahexaenoyl-CoA:oxygen 2-oxidoreductase, encoded by KAI7838260.1 and KAI7838456.1 and KAI7839891.1 and KAI7841362.1.

Cutin, suberine and wax biosynthesis
- lotaustralin + H2O => (2S)-2-hydroxy-2-methylbutanenitrile + beta-D-glucopyranose in the cytoplasm. beta-D-glucoside glucohydrolase, encoded by KAI7837513.1 or KAI7841512.1 or KAI7841916.1 or KAI7839664.1 or KAI7836464.1 or KAI7836814.1.

Phosphonate and phosphinate metabolism
- 3-phosphonopyruvate + H2O + acetyl-CoA => (R)-2-(Phosphonomethyl)malate + CoA in the endoplasmicReticulum. acetyl-CoA:3-phosphonopyruvate C-acetyltransferase, encoded by KAI7837939.1.

Biosynthesis of various plant secondary metabolites
- dZDP + ATP => dZTP + ADP in the cytoplasm. nucleoside-diphosphate kinase, encoded by (KAI7844367.1 and KAI7845218.1) or KAI7840054.1.
- 3,5-Dehydroshikimate => Gallate in the cytoplasm. R12886, no gene assigned.

Riboflavin metabolism
- 3-dehydroshikimate + NADP+ => 3,5-Dehydroshikimate + NADPH + H+ in the cytoplasm. R12885, encoded by KAI7844252.1.
- H2O + prenyl diphosphate => Dimethylallyl phosphate + phosphoric acid in the cytoplasm. prenyl diphosphate diphosphate phosphohydrolase, encoded by KAI7840091.1.

Degradation of flavonoids
- (12S)-HPETE + 2 glutathione => 12(S)-HETE + H2O + glutathione disulfide in the chloroplast. glutathione:12(S)-HPETE oxidoreductase, encoded by KAI7836138.1 or KAI7837566.1 or KAI7839624.1.

Ubiquinone and other terpenoid-quinone biosynthesis
- Bathorhodopsin => Lumirhodopsin in the cytoplasm. rxn03415, no gene assigned.

Nitrotoluene degradation
- (1S,2R)-Naphthalene 1,2-oxide => 2-naphthol in the cytoplasm. rxn04819, no gene assigned.

(+)-camphor degradation
- (+)-5-oxo-1,2-campholide => [(1R)-2,2,3-Trimethyl-5-oxocyclopent-3-enyl]acetate in the cytoplasm. R544-RXN, no gene assigned.

arachidonate biosynthesis II (bacteria)
- acetyl-CoA + 9 malonyl-CoA + 14 NADPH + 22 H+ => 9 CO2 + 10 CoA + 14 NADP+ + 8 H2O + arachidonate in the cytoplasm. arachidonate synthase, no gene assigned.

S-methyl-5-thio-alpha-D-ribose 1-phosphate degradation II
- S-methyl-5-thio-alpha-D-ribose 1-phosphate => 5-(methylsulfanyl)-ribulose 1-phosphate in the cytoplasm. methylthioribose-1-phosphate isomerase;5-methylthioribose-1-phosphate isomerase (EC 5.3.1.23), no gene assigned.

neoxanthin biosynthesis
- violaxanthin => trans-neoxanthin in the cytoplasm. neoxanthin synthase (EC 5.3.99.9), no gene assigned.
- trans-neoxanthin => 9'-cis-neoxanthin in the cytoplasm. neoxanthin isomerase, no gene assigned.

fatty acid synthesis
- CoA + ATP + stearate => diphosphate + AMP + stearoyl-CoA in the endoplasmicReticulum. long chain fatty acyl-CoA synthetase, encoded by KAI7842012.1.
- CoA + ATP + oleate => oleoyl-CoA + diphosphate + AMP in the endoplasmicReticulum. long chain fatty acyl-CoA synthetase, encoded by KAI7842012.1.

lysophosphatidic acid synthesis, chloroplast
- sn-glycerol 3-phosphate + Oleoyl-ACPs => pmet_GPAT in the chloroplast. glycerol 3-phosphate acyltransferase, encoded by KAI7843474.1.
- Stearoyl-ACPs + sn-glycerol 3-phosphate => [GP1005] LPA(18:0/0:0), prokaryotic + Acyl-carrier protein in the chloroplast. glycerol 3-phosphate acyltransferase, encoded by KAI7843474.1.

CDP-diacylglycerol synthesis, chloroplast
- [GP1001] PA(18:1(9Z)/16:0), prokaryotic [chloroplast] + H+ [chloroplast] + CTP [chloroplast] + 5.14027e-05 prot_KAI7845853.1 [0] => [GP1301] CDP-DG(18:1(9Z)/16:0), prokaryotic [chloroplast] + diphosphate [chloroplast]. CDP-diacylglycerol synthase, encoded by KAI7843445.1.

phosphatidylglycerophosphate synthesis, chloroplast
- [GP1301] CDP-DG(18:1(9Z)/16:0), prokaryotic + sn-glycerol 3-phosphate => [GP0501] PGP(18:1(9Z)/16:0), prokaryotic + H+ + CMP in the chloroplast. phosphatidylglycerol-phosphate synthase, encoded by KAI7835424.1.

CDP-diacylglycerol synthesis, endoplasmic reticulum
- [GP1001] PA(18:1(9Z)/16:0), prokaryotic [chloroplast] + H+ [chloroplast] + CTP [chloroplast] + 2.33674e-05 prot_KAI7845853.1 [0] => [GP1301] CDP-DG(18:1(9Z)/16:0), prokaryotic [chloroplast] + diphosphate [chloroplast]. CDP-diacylglycerol synthase, encoded by KAI7843445.1.

phosphatidylinositol synthesis, endoplasmic reticulum
- [GP1301] CDP-DG(18:1(9Z)/16:0), prokaryotic + myo-inositol => [GP0601] PI(18:1(9Z)/16:0) + H+ + CMP in the chloroplast. phosphatidylinositol synthase, encoded by KAI7835388.1.

phosphatidylethanolamine synthesis, endoplasmic reticulum
- [GL0201] DG(18:0/18:1(9Z)) + CDP-ethanolamine => [GP0201] PE(18:0/18:1(9Z)) + H+ + CMP in the endoplasmicReticulum. ethanolaminephosphotransferase, no gene assigned.
- [GL0201] DG(18:1(9Z)/18:1(9Z)) + CDP-ethanolamine => [GP0201] PE(18:1(9Z)/18:1(9Z)) + H+ + CMP in the endoplasmicReticulum. ethanolaminephosphotransferase, no gene assigned.

arsenate detoxification I (mammalian)
- arsenic triglutathione + 2 Red-Thioredoxin + 2 S-adenosyl-L-methionine + H2O => 2 S-adenosyl-L-homocysteine + dimethylarsonite + 3 glutathione + 2 Ox-Thioredoxin in the lysosomeVacuole. S-adenosyl-L-methionine:arsenite As-methyltransferase_lysosomeVacuole (EC 2.1.1.137), encoded by KAI7839437.1 or KAI7840913.1.

oxidized GTP and dGTP detoxification
- H2O + 8-oxo-dGTP => H+ + diphosphate + 8-oxo-dGMP in the chloroplast. 8-oxo-dGTP diphosphatase;8-oxo-7,8-dihydro-deoxyguanosine-triphosphate pyrophosphohydrolase_chloroplast (EC 3.6.1.55), encoded by KAI7838259.1 or KAI7838483.1.

spermine and spermidine degradation III
- H2O + lactulose => beta-D-galactopyranose + Fructofuranose in the extracellular. lactulose galactohydrolase_extracellular, encoded by KAI7835592.1 or KAI7835594.1 or KAI7835595.1.
- CoA [mitochondrion] + NAD+ [mitochondrion] + 2-oxoglutarate [mitochondrion] => pmet_2OXOGLUTARATEDEH-RXN [0]. dihydrolipoamide dehydrogenase;2-oxoglutarate dehydrogenase;2-ketoglutarate dehydrogenase system_mitochondrion (EC 1.2.1.105), encoded by (KAI7839906.1 and KAI7843659.1 and KAI7843660.1) or KAI7838140.1.

pyruvate fermentation to (S)-acetoin
- H+ + NADPH + 3-Oxo-octanoyl-ACPs => NADP+ + 3-Hydroxy-octanoyl-ACPs in the chloroplast. (R)-3-hydroxyoctanoyl-[acp] reductase;(R)-3-hydroxyoctanoyl-[acyl-carrier-protein]:NADP+ oxidoreductase;3-oxooctanoyl-[acyl-carrier protein] reductase_chloroplast (EC 1.1.1.100), encoded by KAI7836863.1 or KAI7842249.1.

pyruvate fermentation to (R)-acetoin I
- H+ + NADPH + 3-Oxo-octanoyl-ACPs => NADP+ + 3-Hydroxy-octanoyl-ACPs in the chloroplast. (R)-3-hydroxyoctanoyl-[acp] reductase;(R)-3-hydroxyoctanoyl-[acyl-carrier-protein]:NADP+ oxidoreductase;3-oxooctanoyl-[acyl-carrier protein] reductase_chloroplast (EC 1.1.1.100), encoded by KAI7836863.1 or KAI7842249.1.

alkane biosynthesis I
- H+ [lysosomeVacuole] + perakine [lysosomeVacuole] + NADPH [lysosomeVacuole] => pmet_RXN-12673 [0]. perakine reductase_lysosomeVacuole (EC 1.1.1.317), encoded by KAI7846104.1 or KAI7846115.1.

complex N-linked glycan biosynthesis (vertebrates)
- 7,8-dihydropteroate [mitochondrion] + ATP [mitochondrion] + L-glutamate [mitochondrion] => pmet_DIHYDROFOLATESYNTH-RXN [0]. dihydrofolate synthetase;folylpolyglutamate synthase_mitochondrion (EC 6.3.2.12), encoded by KAI7836146.1 and KAI7844583.1.

rosmarinic acid biosynthesis I
- Mannosyl5-N-Glycans + UDP-N-acetyl-alpha-D-glucosamine => H+ + UDP + Mannosyl5-N-acetyl-glucosamine2-R in the mitochondrion. alpha-1,3-mannosyl-glycoprotein 2-beta-N-acetylglucosaminyltransferase_mitochondrion (EC 2.4.1.101), encoded by KAI7838891.1 or KAI7840199.1.

4-coumarate degradation (aerobic)
- Mannosyl5-N-Glycans + UDP-N-acetyl-alpha-D-glucosamine => H+ + UDP + Mannosyl5-N-acetyl-glucosamine2-R in the mitochondrion. alpha-1,3-mannosyl-glycoprotein 2-beta-N-acetylglucosaminyltransferase_mitochondrion (EC 2.4.1.101), encoded by KAI7838891.1 or KAI7840199.1.

flavonoid di-C-glucosylation
- Mannosyl5-N-Glycans + UDP-N-acetyl-alpha-D-glucosamine => H+ + UDP + Mannosyl5-N-acetyl-glucosamine2-R in the mitochondrion. alpha-1,3-mannosyl-glycoprotein 2-beta-N-acetylglucosaminyltransferase_mitochondrion (EC 2.4.1.101), encoded by KAI7838891.1 or KAI7840199.1.

flavonoid biosynthesis
- Mannosyl5-N-Glycans + UDP-N-acetyl-alpha-D-glucosamine => H+ + UDP + Mannosyl5-N-acetyl-glucosamine2-R in the mitochondrion. alpha-1,3-mannosyl-glycoprotein 2-beta-N-acetylglucosaminyltransferase_mitochondrion (EC 2.4.1.101), encoded by KAI7838891.1 or KAI7840199.1.

naringenin biosynthesis (engineered)
- Mannosyl5-N-Glycans + UDP-N-acetyl-alpha-D-glucosamine => H+ + UDP + Mannosyl5-N-acetyl-glucosamine2-R in the mitochondrion. alpha-1,3-mannosyl-glycoprotein 2-beta-N-acetylglucosaminyltransferase_mitochondrion (EC 2.4.1.101), encoded by KAI7838891.1 or KAI7840199.1.

4-coumarate degradation (anaerobic)
- Mannosyl5-N-Glycans + UDP-N-acetyl-alpha-D-glucosamine => H+ + UDP + Mannosyl5-N-acetyl-glucosamine2-R in the mitochondrion. alpha-1,3-mannosyl-glycoprotein 2-beta-N-acetylglucosaminyltransferase_mitochondrion (EC 2.4.1.101), encoded by KAI7838891.1 or KAI7840199.1.

umbelliferone biosynthesis
- Mannosyl5-N-Glycans + UDP-N-acetyl-alpha-D-glucosamine => H+ + UDP + Mannosyl5-N-acetyl-glucosamine2-R in the mitochondrion. alpha-1,3-mannosyl-glycoprotein 2-beta-N-acetylglucosaminyltransferase_mitochondrion (EC 2.4.1.101), encoded by KAI7838891.1 or KAI7840199.1.

4-hydroxybenzoate biosynthesis III (plants)
- Mannosyl5-N-Glycans + UDP-N-acetyl-alpha-D-glucosamine => H+ + UDP + Mannosyl5-N-acetyl-glucosamine2-R in the mitochondrion. alpha-1,3-mannosyl-glycoprotein 2-beta-N-acetylglucosaminyltransferase_mitochondrion (EC 2.4.1.101), encoded by KAI7838891.1 or KAI7840199.1.

phaselate biosynthesis
- Mannosyl5-N-Glycans + UDP-N-acetyl-alpha-D-glucosamine => H+ + UDP + Mannosyl5-N-acetyl-glucosamine2-R in the mitochondrion. alpha-1,3-mannosyl-glycoprotein 2-beta-N-acetylglucosaminyltransferase_mitochondrion (EC 2.4.1.101), encoded by KAI7838891.1 or KAI7840199.1.

trans-caffeate degradation (aerobic)
- H+ [mitochondrion] + pyruvate [mitochondrion] + Pyruvate-dehydrogenase-lipoate [mitochondrion] => pmet_RXN0-1134 [0]. pyruvate:[dihydrolipoyllysine-residue acetyltransferase]-lipoyllysine 2-oxidoreductase;pyruvate dehydrogenase;pyruvate dehydrogenase (lipoamide)_mitochondrion (EC 1.2.4.1), encoded by KAI7835873.1 and KAI7836675.1 and KAI7839908.1 and KAI7846180.1.

caffeoylglucarate biosynthesis
- H+ [mitochondrion] + pyruvate [mitochondrion] + Pyruvate-dehydrogenase-lipoate [mitochondrion] => pmet_RXN0-1134 [0]. pyruvate:[dihydrolipoyllysine-residue acetyltransferase]-lipoyllysine 2-oxidoreductase;pyruvate dehydrogenase;pyruvate dehydrogenase (lipoamide)_mitochondrion (EC 1.2.4.1), encoded by KAI7835873.1 and KAI7836675.1 and KAI7839908.1 and KAI7846180.1.

oleate biosynthesis II (animals and fungi)
- 2-oxoglutarate [cytoplasm] + oxygen [cytoplasm] + L-proline [cytoplasm] => pmet_RXN490-3641 [0]. L-proline trans-4-hydroxylase_cytoplasm (EC 1.14.11.57), encoded by KAI7835426.1 or KAI7835432.1 or KAI7836362.1 or KAI7841722.1 or KAI7842228.1 or KAI7843569.1 or KAI7843720.1 or KAI7843911.1 or KAI7844137.1 or KAI7845460.1.

cinnamoyl-CoA biosynthesis
- ATP + Ceramides => ADP + H+ + CPD-502 in the mitochondrion. CERAMIDE-KINASE-RXN_mitochondrion (EC 2.7.1.138), encoded by KAI7840194.1 or KAI7843397.1.

L-cysteine biosynthesis VI (from L-methionine)
- H2O [mitochondrion] + oxygen [mitochondrion] + metanephrine [mitochondrion] => pmet_RXN-10913 [0]. metanephrine oxidase_mitochondrion (EC 1.4.3.4), encoded by KAI7841213.1 or KAI7837241.1 or KAI7838052.1 or KAI7838053.1 or KAI7839402.1 or KAI7842303.1 or KAI7842911.1 or KAI7845494.1 or KAI7846465.1.

L-carnitine biosynthesis
- H2O [mitochondrion] + NAD-P-OR-NOP [mitochondrion] + coniferaldehyde [mitochondrion] => pmet_RXN-1241 [0]. coniferaldehyde:NAD(P)+ oxidoreductase_mitochondrion (EC 1.2.1.68), encoded by KAI7838277.1 or KAI7843054.1 or KAI7845087.1.

ferulate and sinapate biosynthesis
- H2O + oxygen + Demethylcitalopram => hydrogen peroxide + methylamine + Citalopram aldehyde in the mitochondrion. Demethylcitalopram:oxygen oxidoreductase(deaminating)(flavin-containing)_mitochondrion, encoded by KAI7841213.1 or KAI7837241.1 or KAI7838052.1 or KAI7838053.1 or KAI7839402.1 or KAI7842303.1 or KAI7842911.1 or KAI7845494.1 or KAI7846465.1.
- CONIFERYL-ALDEHYDE [endoplasmicReticulum] => coniferaldehyde [cytoplasm]. tRXN_CONIFERYL-ALDEHYDE_en_cy, no gene assigned. Closed in the default model.

Glycerolipid metabolism
- 2 H+ + 2 NADPH + Methylselenic acid => 2 H2O + 2 NADP+ + Methaneselenol in the mitochondrion. methaneselenol:NADP+ oxidoreductase_mitochondrion, encoded by (KAI7844094.1 and KAI7845690.1) or KAI7841322.1.
- METHYLENE-THF-GLU-N + ammonium + CO2 + NADH => THF-GLU-N + glycine + NAD+ in the mitochondrion. glycine decarboxylase;glycine cleavage complex;gcv system (EC 1.4.1.27), encoded by (KAI7835395.1 and KAI7843212.1 and KAI7843213.1) or KAI7846106.1.

L-isoleucine biosynthesis V
- 15-cis-phytoene [mitochondrion] => 15-cis-phytoene [cytoplasm]. tRXN_CPD-12321_mi_cy, no gene assigned.

L-isoleucine degradation I
- 15-cis-phytoene [mitochondrion] => 15-cis-phytoene [cytoplasm]. tRXN_CPD-12321_mi_cy, no gene assigned.

L-isoleucine degradation II
- 15-cis-phytoene [mitochondrion] => 15-cis-phytoene [cytoplasm]. tRXN_CPD-12321_mi_cy, no gene assigned.

L-proline biosynthesis III (from L-ornithine)
- 3-dehydroquinate [chloroplast] => 3-dehydroquinate [cytoplasm]. tRXN_DEHYDROQUINATE_ch_cy, no gene assigned.
- 2-D-THREO-HYDROXY-3-CARBOXY-ISOCAPROATE [chloroplast] => (2R,3S)-3-isopropylmalate [mitochondrion]. tRXN_2-D-THREO-HYDROXY-3-CARBOXY-ISOCAPROATE_ch_mi, no gene assigned. Closed in the default model.

L-ornithine degradation II (Stickland reaction)
- 3-dehydroquinate [chloroplast] => 3-dehydroquinate [cytoplasm]. tRXN_DEHYDROQUINATE_ch_cy, no gene assigned.
- 2-D-THREO-HYDROXY-3-CARBOXY-ISOCAPROATE [chloroplast] => (2R,3S)-3-isopropylmalate [mitochondrion]. tRXN_2-D-THREO-HYDROXY-3-CARBOXY-ISOCAPROATE_ch_mi, no gene assigned. Closed in the default model.

L-histidine degradation III
- L-histidine [mitochondrion] => L-histidine [cytoplasm]. tRXN_HIS_mi_cy, no gene assigned.
- L-alanine + hydroxypyruvate => L-serine + pyruvate in the cytoplasm. serine--pyruvate aminotransferase;serine-pyruvate aminotransferase (EC 2.6.1.51), encoded by KAI7845829.1.

glycogen degradation II
- O-phosphoethanolamine [cytoplasm] => O-phosphoethanolamine [mitochondrion]. tRXN_PHOSPHORYL-ETHANOLAMINE_cy_mi, no gene assigned.

glycogen biosynthesis III (from alpha-maltose 1-phosphate)
- O-phosphoethanolamine [cytoplasm] => O-phosphoethanolamine [mitochondrion]. tRXN_PHOSPHORYL-ETHANOLAMINE_cy_mi, no gene assigned.

streptomycin biosynthesis
- O-phosphoethanolamine [cytoplasm] => O-phosphoethanolamine [mitochondrion]. tRXN_PHOSPHORYL-ETHANOLAMINE_cy_mi, no gene assigned.

starch degradation III
- O-phosphoethanolamine [cytoplasm] => O-phosphoethanolamine [mitochondrion]. tRXN_PHOSPHORYL-ETHANOLAMINE_cy_mi, no gene assigned.

starch degradation V
- O-phosphoethanolamine [cytoplasm] => O-phosphoethanolamine [mitochondrion]. tRXN_PHOSPHORYL-ETHANOLAMINE_cy_mi, no gene assigned.

trehalose degradation V
- O-phosphoethanolamine [cytoplasm] => O-phosphoethanolamine [mitochondrion]. tRXN_PHOSPHORYL-ETHANOLAMINE_cy_mi, no gene assigned.

GDP-glucose biosynthesis
- O-phosphoethanolamine [cytoplasm] => O-phosphoethanolamine [mitochondrion]. tRXN_PHOSPHORYL-ETHANOLAMINE_cy_mi, no gene assigned.

glycogen degradation I
- O-phosphoethanolamine [cytoplasm] => O-phosphoethanolamine [mitochondrion]. tRXN_PHOSPHORYL-ETHANOLAMINE_cy_mi, no gene assigned.

conversion of succinate to propanoate
- 2-oxobutanoate [mitochondrion] => 2-oxobutanoate [chloroplast]. tRXN_2-OXOBUTANOATE_mi_ch, no gene assigned.

L-glutamate biosynthesis III
- alpha-carotene [cytoplasm] => alpha-carotene [chloroplast]. tRXN_CPD1F-118_cy_ch, no gene assigned.

Fe(II) oxidation
- 3'-Phosphoadenylylselenate [cytoplasm] => 3'-Phosphoadenylylselenate [chloroplast]. tRXN_C05696_cy_ch, no gene assigned.

NADH to cytochrome bo oxidase electron transfer I
- 3'-Phosphoadenylylselenate [cytoplasm] => 3'-Phosphoadenylylselenate [chloroplast]. tRXN_C05696_cy_ch, no gene assigned.

NADH to cytochrome bd oxidase electron transfer I
- 3'-Phosphoadenylylselenate [cytoplasm] => 3'-Phosphoadenylylselenate [chloroplast]. tRXN_C05696_cy_ch, no gene assigned.

ATP biosynthesis
- 9-cis-Retinal [endoplasmicReticulum] => 9-cis-Retinal [cytoplasm]. tRXN_C16681_en_cy, no gene assigned.

L-arginine degradation V (arginine deiminase pathway)
- hn [extracellular] => hn [thylakoidPlastid]. tRXN_C00205_ex_th, no gene assigned.

L-phenylalanine degradation VI (Stickland reaction)
- [GL0501] DGDG(18:2(9Z,12Z)/16:4(4Z,7Z,10Z,13Z)), prokaryotic [cytoplasm] => [GL0501] DGDG(18:2(9Z,12Z)/16:4(4Z,7Z,10Z,13Z)), prokaryotic [thylakoidPlastid]. tRXN_DGDGp-34_6_1_cy_th, no gene assigned.

L-phenylalanine degradation II (anaerobic)
- [GL0501] DGDG(18:2(9Z,12Z)/16:4(4Z,7Z,10Z,13Z)), prokaryotic [cytoplasm] => [GL0501] DGDG(18:2(9Z,12Z)/16:4(4Z,7Z,10Z,13Z)), prokaryotic [thylakoidPlastid]. tRXN_DGDGp-34_6_1_cy_th, no gene assigned.

L-phenylalanine degradation III
- [GL0501] DGDG(18:2(9Z,12Z)/16:4(4Z,7Z,10Z,13Z)), prokaryotic [cytoplasm] => [GL0501] DGDG(18:2(9Z,12Z)/16:4(4Z,7Z,10Z,13Z)), prokaryotic [thylakoidPlastid]. tRXN_DGDGp-34_6_1_cy_th, no gene assigned.

Carbon fixation in photosynthetic organisms
- D-xylulose 5-phosphate => D-ribulose 5-phosphate in the chloroplast. ribulose-phosphate 3-epimerase;ribulose phosphate 3-epimerase;pentose-5-phosphate 3-epimerase (EC 5.1.3.1), encoded by KAI7843112.1 and KAI7845266.1.

O-Antigen nucleotide sugar biosynthesis
- ATP + 5-phospho-alpha-D-ribose 1-diphosphate => 1-(5-phospho-beta-D-ribosyl)-ATP + diphosphate in the thylakoidPlastid. ATP-phosphoribosyl  transferase;ATP PPRTase;ATP-phosphoribosyl transferase;ATP phosphoribosyltransferase (EC 2.4.2.17), encoded by KAI7837227.1.

L-aspartate degradation I
- CO2 + H2O => H+ + hydrogencarbonate in the cytoplasm. beta-carbonic anhydrase;carbonate dehydratase (EC 4.2.1.1), encoded by KAI7838875.1 or KAI7839446.1 or KAI7846013.1 or KAI7846014.1.

L-aspartate biosynthesis
- CO2 + H2O => H+ + hydrogencarbonate in the cytoplasm. beta-carbonic anhydrase;carbonate dehydratase (EC 4.2.1.1), encoded by KAI7838875.1 or KAI7839446.1 or KAI7846013.1 or KAI7846014.1.

L-glutamate degradation II
- CO2 + H2O => H+ + hydrogencarbonate in the cytoplasm. beta-carbonic anhydrase;carbonate dehydratase (EC 4.2.1.1), encoded by KAI7838875.1 or KAI7839446.1 or KAI7846013.1 or KAI7846014.1.

L-leucine degradation IV (Stickland reaction)
- pyruvate + glycine => glyoxylate + L-alanine in the mitochondrion. serine--pyruvate aminotransferase;alanine--glyoxylate aminotransferase;alanine:glyoxylate aminotransferase (EC 2.6.1.44), encoded by KAI7836711.1 or (KAI7843702.1 and KAI7845708.1).

L-leucine degradation III
- pyruvate + glycine => glyoxylate + L-alanine in the mitochondrion. serine--pyruvate aminotransferase;alanine--glyoxylate aminotransferase;alanine:glyoxylate aminotransferase (EC 2.6.1.44), encoded by KAI7836711.1 or (KAI7843702.1 and KAI7845708.1).

oxygenic photosynthesis
- NADPH + 2 Oxidized-ferredoxins => H+ + NADP+ + 2 Reduced-ferredoxins in the chloroplast. ferredoxin-NADP+ oxidoreductase;ferredoxinmdashNADP+ reductase;ferredoxin-NADP oxidoreductase;ferredoxin-NADP+ reductase (EC 1.18.1.2), encoded by KAI7840635.1 or KAI7840636.1 or KAI7845616.1.

Lysine biosynthesis
- 4 H+ + Ubiquinols + NAD+ => Ubiquinones + NADH in the mitochondrion. NADH dehydrogenase;NADH-ubiquinone oxidoreductase;proton-translocating NADH-quinone oxidoreductase;NADH:ubiquinone oxidoreductase (H+-transporting) (EC 7.1.1.2), encoded by (KAI7835770.1 and KAI7840320.1 and KAI7842023.1 and KAI7842350.1 and KAI7842375.1 and KAI7843340.1 and KAI7845002.1 and KAI7846468.1) or KAI7835796.1 or KAI7837295.1 or KAI7838730.1 or KAI7838973.1.

adenine and adenosine salvage VI
- L-glutamate + 3-phenyl-2-oxopropanoate => 2-oxoglutarate + L-phenylalanine in the cytoplasm. phenylalanine transaminase;glutamate:phenylalanine aminotransferase;L-phenylalanine:2-oxoglutarate aminotransferase;L-phenylalanine aminotransferase;L-phenylalanine transaminase;glutamate:phenylpyruvate aminotransferase (EC 2.6.1.1, 2.6.1.57, 2.6.1.27), encoded by (KAI7836238.1 and KAI7840509.1 and KAI7843901.1 and KAI7844946.1) or KAI7841624.1 or KAI7842681.1.

violaxanthin, antheraxanthin and zeaxanthin interconversion
- L-aspartate + prephenate => L-arogenate + oxaloacetate in the cytoplasm. L-Aspartate:2-oxoglutarate aminotransferase (EC 2.6.1.78), encoded by KAI7836238.1.
- [GL0501] MGDG(18:1(9Z)/16:0), prokaryotic + 2 H+ + oxygen + 2 Reduced-ferredoxins => [GL0501] MGDG(18:1(9Z)/16:1(7Z)), prokaryotic + 2 H2O + 2 Oxidized-ferredoxins in the chloroplast. palmitoyl-(glycerolipid) 7-desaturase, encoded by KAI7845853.1 or KAI7836294.1. Closed in the default model.

fermentation to 2-methylbutanoate
- NADH + H+ + glutathione disulfide => 2 glutathione + NAD+ in the cytoplasm. glutathione:NAD+ oxidoreductase, encoded by KAI7842087.1 and KAI7845496.1.

pyruvate fermentation to propanoate II (acrylate pathway)
- NADH + H+ + glutathione disulfide => 2 glutathione + NAD+ in the cytoplasm. glutathione:NAD+ oxidoreductase, encoded by KAI7842087.1 and KAI7845496.1.

chlorophyll a biosynthesis III
- phosphoric acid + glycerol => sn-glycerol 3-phosphate + H2O in the cytoplasm. sn-glycerol-3-phosphate phosphohydrolase, encoded by KAI7840608.1.

1,2-dichloroethane degradation
- ammonia + L-homocysteine + pyruvate => L-cystathionine + H2O in the cytoplasm. L-cystathionine L-homocysteine-lyase (deaminating; pyruvate-forming), encoded by KAI7845889.1 or KAI7841270.1 or KAI7841107.1.
- GDP [cytoplasm] + phosphoenolpyruvate [cytoplasm] + H+ [cytoplasm] => pmet_RXN-14117 [0]. RXN-14117 (EC 2.7.1.40), encoded by KAI7835500.1 or KAI7838140.1 or KAI7843152.1 or KAI7844624.1 or KAI7835791.1 or KAI7838787.1. Closed in the default model.

Glyoxylate and dicarboxylate metabolism
- Folate + NADH + H+ => 7,8-dihydrofolate monoglutamate + NAD+ in the cytoplasm. dihydrofolate:NAD+ oxidoreductase, encoded by KAI7835631.1 or KAI7835628.1.

UTP and CTP dephosphorylation I
- FORMYL-THF-GLU-N + H+ => H2O + 5-10-METHENYL-THF-GLU-N in the mitochondrion. methenyltetrahydrofolate cyclohydrolase;methenyl tetrahydrofolate cyclohydrolase;5,10-methenyl-tetrahydropteroyl-[gamma-Glu] 5-hydrolase (decyclizing);5,10-methenyltetrahydrofolate 5-hydrolase (decyclizing)_mitochondrion, encoded by KAI7845206.1.
- NADP+ + Myristoyl-ACP => NADPH + H+ + (2E)-Tetradecenoyl-[acp] in the cytoplasm. tetradecanoyl-[acp]:NADP+ trans-2-oxidoreductase, encoded by KAI7836141.1 or (KAI7835373.1 and KAI7839836.1 and KAI7841988.1) or KAI7843055.1 or KAI7844434.1 or KAI7836759.1 or KAI7836957.1 or KAI7843303.1. Closed in the default model.

mycobacterial sulfolipid biosynthesis
- L-glutamate + oxaloacetate => 2-oxoglutarate + L-aspartate in the mitochondrion. aspartate aminotransferase;aspartate transaminase_mitochondrion (EC 2.6.1.1), encoded by KAI7836238.1 or KAI7843901.1.

Biomass and maintenance functions
- H2O + ATP => phosphate + H+ + ADP in the cytoplasm. Non-growth associated ATP maintenance, no gene assigned.

superpathway of histidine, purine, and pyrimidine biosynthesis
- UTP + H2O + ATP + L-glutamine => phosphate + 2 H+ + ADP + L-glutamate + CTP in the cytoplasm. CTP synthetase;CTP synthase (EC 6.3.4.2), encoded by KAI7835726.1. Closed in the default model.

glycine betaine biosynthesis I (Gram-negative bacteria)
- NAD+ [cytoplasm] + H2O [cytoplasm] + Betaine aldehyde [cytoplasm] + 1.67485e-05 prot_KAI7844367.1 [0] => NADH [cytoplasm] + 2 H+ [cytoplasm] + BET [cytoplasm]. betaine aldehyde dehydrogenase (EC 1.2.1.8), encoded by KAI7837126.1. Closed in the default model.
- NADP+ + hexadecanoyl-acp => NADPH + H+ + (2E)-Hexadecenoyl-[acp] in the cytoplasm. hexadecanoyl-[acp]:NADP+ trans-2-oxidoreductase, encoded by KAI7836141.1 or (KAI7835373.1 and KAI7839836.1 and KAI7841988.1) or KAI7843055.1 or KAI7844434.1 or KAI7836759.1 or KAI7836957.1 or KAI7843303.1. Closed in the default model.

superpathway of L-arginine, putrescine, and 4-aminobutanoate degradation
- 4-aminobutanal [cytoplasm] + NAD+ [cytoplasm] + H2O [cytoplasm] + 1.48683e-05 prot_KAI7845573.1 [0] => 4-aminobutanoate [cytoplasm] + NADH [cytoplasm] + 2 H+ [cytoplasm]. 4-aminobutyraldehyde dehydrogenase;gamma-aminobutyraldehyde dehydrogenase;4-trimethylaminobutyraldehyde dehydrogenase (EC 1.2.1.19), encoded by KAI7837126.1. Closed in the default model.

pyruvate fermentation to acetate and lactate I
- CoA [cytoplasm] + NAD+ [cytoplasm] + pyruvate [cytoplasm] => pmet_PYRUVDEH-RXN [0]. pyruvate dehydrogenase (EC 1.2.1.104), encoded by KAI7839906.1 and KAI7839908.1 and KAI7841585.1 and KAI7843060.1 and KAI7844732.1 and KAI7846180.1. Closed in the default model.

phycoerythrobilin biosynthesis I
- 8 H+ [chloroplast] + 3 oxygen [chloroplast] + 6 Reduced-ferredoxins [chloroplast] + Heme [chloroplast] + 0.000105425 prot_KAI7837934.1 [0] => 3 H2O [chloroplast] + 6 Oxidized-ferredoxins [chloroplast] + carbon monoxide [chloroplast] + Biliverdin [chloroplast] + Fe2+ [chloroplast]. heme oxygenase (EC 1.14.15.20), encoded by KAI7836606.1. Closed in the default model.
- [GL0501] MGDG(18:2(9Z,12Z)/16:1(7Z)), prokaryotic + 2 H+ + oxygen + 2 Reduced-ferredoxins => [GL0501] MGDG(18:2(9Z,12Z)/16:2(7Z,10Z)), prokaryotic + 2 H2O + 2 Oxidized-ferredoxins in the chloroplast. omega-6 fatty acid desaturase, chloroplastic, encoded by KAI7840751.1. Closed in the default model.

Glutathione metabolism
- NADP+ [cytoplasm] + THREO-DS-ISO-CITRATE [cytoplasm] + 8.87381e-06 prot_KAI7841107.1 [0] => 2-oxoglutarate [cytoplasm] + CO2 [cytoplasm] + NADPH [cytoplasm]. NADP+-dependent isocitrate dehydrogenase;NADP-dependent isocitrate dehydrogenase (EC 1.1.1.42), encoded by KAI7835418.1. Closed in the default model.

acetyl-CoA biosynthesis II (NADP-dependent pyruvate dehydrogenase)
- L-glutamate [mitochondrion] => L-glutamate [thylakoidPlastid]. tRXN_GLT_mi_th, no gene assigned. Closed in the default model.

sulfoacetaldehyde degradation IV
- H+ [thylakoidPlastid] => H+ [endoplasmicReticulum]. tRXN_PROTON_th_en, no gene assigned. Closed in the default model.

L-threonine degradation IV
- H+ [thylakoidPlastid] => H+ [endoplasmicReticulum]. tRXN_PROTON_th_en, no gene assigned. Closed in the default model.

ethanolamine utilization
- H+ [thylakoidPlastid] => H+ [endoplasmicReticulum]. tRXN_PROTON_th_en, no gene assigned. Closed in the default model.

triethylamine degradation
- H+ [thylakoidPlastid] => H+ [endoplasmicReticulum]. tRXN_PROTON_th_en, no gene assigned. Closed in the default model.

2-deoxy-alpha-D-ribose 1-phosphate degradation
- H+ [thylakoidPlastid] => H+ [endoplasmicReticulum]. tRXN_PROTON_th_en, no gene assigned. Closed in the default model.

2-hydroxypenta-2,4-dienoate degradation
- H+ [thylakoidPlastid] => H+ [endoplasmicReticulum]. tRXN_PROTON_th_en, no gene assigned. Closed in the default model.

acetylene degradation (anaerobic)
- H+ [thylakoidPlastid] => H+ [endoplasmicReticulum]. tRXN_PROTON_th_en, no gene assigned. Closed in the default model.

2-aminoethylphosphonate degradation I
- H+ [thylakoidPlastid] => H+ [endoplasmicReticulum]. tRXN_PROTON_th_en, no gene assigned. Closed in the default model.

ethanol degradation I
- H+ [thylakoidPlastid] => H+ [endoplasmicReticulum]. tRXN_PROTON_th_en, no gene assigned. Closed in the default model.

L-serine biosynthesis II
- trans-2-Enoyl-OPC8-CoA [endoplasmicReticulum] => trans-2-Enoyl-OPC8-CoA [cytoplasm]. tRXN_C16328_en_cy, no gene assigned. Closed in the default model.
- Malonyl-[acyl-carrier protein] + Decanoyl-ACP => Acyl-carrier protein + CO2 + 3-oxododecanoyl-acp in the cytoplasm. Decanoyl-[acyl-carrier protein]:malonyl-[acyl-carrier-protein] C-acyltransferase (decarboxylating), encoded by (KAI7835373.1 and KAI7839836.1 and KAI7841988.1) or KAI7838733.1 or KAI7836640.1 or KAI7844434.1. Closed in the default model.

superpathway of photosynthetic hydrogen production
- citrate [mitochondrion] + 7.13179e-05 prot_KAI7840714.1 [0] => H2O [mitochondrion] + cis-Aconitate [mitochondrion]. citrate dehydratase;aconitase;aconitate hydratase;citrate hydro-lyase;citrate hydro-lyase (cis-aconitate-forming);Cytoplasmic aconitate hydratase, encoded by KAI7840319.1. Closed in the default model.

superpathway of 4-aminobutanoate degradation
- 2-oxoglutarate [mitochondrion] + GABA [mitochondrion] + 7.63583e-05 prot_KAI7844818.1 [0] => L-glutamate [mitochondrion] + succinate semialdehyde [mitochondrion]. 4-aminobutyrate transaminase;gamma-aminobutyrate transaminase;4-aminobutyrate aminotransferase (EC 2.6.1.19), encoded by KAI7841462.1. Closed in the default model.

Biotin metabolism
- D-glucopyranose-6-phosphate [cytoplasm] => pmet_PGLUCISOM-RXN [0]. glucose-6-phosphate isomerase;phosphoglucose isomerase;phosphohexose isomerase;glucose 6-phosphate isomerase;Glucose-6-phosphate isomerase (EC 5.3.1.9), encoded by KAI7835527.1 and KAI7837397.1. Closed in the default model.

UTP and CTP dephosphorylation II
- NADP+ + Myristoyl-ACP => NADPH + H+ + (2E)-Tetradecenoyl-[acp] in the cytoplasm. tetradecanoyl-[acp]:NADP+ trans-2-oxidoreductase, encoded by KAI7836141.1 or (KAI7835373.1 and KAI7839836.1 and KAI7841988.1) or KAI7843055.1 or KAI7844434.1 or KAI7836759.1 or KAI7836957.1 or KAI7843303.1. Closed in the default model.

choline degradation IV
- NADP+ + hexadecanoyl-acp => NADPH + H+ + (2E)-Hexadecenoyl-[acp] in the cytoplasm. hexadecanoyl-[acp]:NADP+ trans-2-oxidoreductase, encoded by KAI7836141.1 or (KAI7835373.1 and KAI7839836.1 and KAI7841988.1) or KAI7843055.1 or KAI7844434.1 or KAI7836759.1 or KAI7836957.1 or KAI7843303.1. Closed in the default model.

glycine betaine biosynthesis III (plants)
- NADP+ + hexadecanoyl-acp => NADPH + H+ + (2E)-Hexadecenoyl-[acp] in the cytoplasm. hexadecanoyl-[acp]:NADP+ trans-2-oxidoreductase, encoded by KAI7836141.1 or (KAI7835373.1 and KAI7839836.1 and KAI7841988.1) or KAI7843055.1 or KAI7844434.1 or KAI7836759.1 or KAI7836957.1 or KAI7843303.1. Closed in the default model.

choline degradation I
- NADP+ + hexadecanoyl-acp => NADPH + H+ + (2E)-Hexadecenoyl-[acp] in the cytoplasm. hexadecanoyl-[acp]:NADP+ trans-2-oxidoreductase, encoded by KAI7836141.1 or (KAI7835373.1 and KAI7839836.1 and KAI7841988.1) or KAI7843055.1 or KAI7844434.1 or KAI7836759.1 or KAI7836957.1 or KAI7843303.1. Closed in the default model.

glycine betaine biosynthesis II (Gram-positive bacteria)
- NADP+ + hexadecanoyl-acp => NADPH + H+ + (2E)-Hexadecenoyl-[acp] in the cytoplasm. hexadecanoyl-[acp]:NADP+ trans-2-oxidoreductase, encoded by KAI7836141.1 or (KAI7835373.1 and KAI7839836.1 and KAI7841988.1) or KAI7843055.1 or KAI7844434.1 or KAI7836759.1 or KAI7836957.1 or KAI7843303.1. Closed in the default model.

L-ornithine biosynthesis I
- 2-iminopropanoate [cytoplasm] + H2O [cytoplasm] + 1.18162e-05 prot_KAI7836464.1 [0] => ammonia [cytoplasm] + pyruvate [cytoplasm]. 2-iminopropanoate aminohydrolase, encoded by KAI7845641.1. Closed in the default model.
- Reduced-ferredoxins [cytoplasm] => Reduced-ferredoxins [endoplasmicReticulum]. tRXN_Reduced-ferredoxins_cy_en, no gene assigned. Closed in the default model.

heme degradation II
- [GL0501] MGDG(18:2(9Z,12Z)/16:1(7Z)), prokaryotic + 2 H+ + oxygen + 2 Reduced-ferredoxins => [GL0501] MGDG(18:2(9Z,12Z)/16:2(7Z,10Z)), prokaryotic + 2 H2O + 2 Oxidized-ferredoxins in the chloroplast. omega-6 fatty acid desaturase, chloroplastic, encoded by KAI7840751.1. Closed in the default model.

phycourobilin biosynthesis
- [GL0501] MGDG(18:2(9Z,12Z)/16:1(7Z)), prokaryotic + 2 H+ + oxygen + 2 Reduced-ferredoxins => [GL0501] MGDG(18:2(9Z,12Z)/16:2(7Z,10Z)), prokaryotic + 2 H2O + 2 Oxidized-ferredoxins in the chloroplast. omega-6 fatty acid desaturase, chloroplastic, encoded by KAI7840751.1. Closed in the default model.

phycoerythrobilin biosynthesis II
- [GL0501] MGDG(18:2(9Z,12Z)/16:1(7Z)), prokaryotic + 2 H+ + oxygen + 2 Reduced-ferredoxins => [GL0501] MGDG(18:2(9Z,12Z)/16:2(7Z,10Z)), prokaryotic + 2 H2O + 2 Oxidized-ferredoxins in the chloroplast. omega-6 fatty acid desaturase, chloroplastic, encoded by KAI7840751.1. Closed in the default model.

phytochromobilin biosynthesis
- [GL0501] MGDG(18:2(9Z,12Z)/16:1(7Z)), prokaryotic + 2 H+ + oxygen + 2 Reduced-ferredoxins => [GL0501] MGDG(18:2(9Z,12Z)/16:2(7Z,10Z)), prokaryotic + 2 H2O + 2 Oxidized-ferredoxins in the chloroplast. omega-6 fatty acid desaturase, chloroplastic, encoded by KAI7840751.1. Closed in the default model.